AGORA2 Proteus vulgaris FDAARGOS 366: Methionine and cysteine metabolism
Organism: Proteus vulgaris FDAARGOS 366
21 reactions and 20 genes.
Reactions are grouped by the subsystem they have in other AGORA2 strains.

- 5 Methyltetrahydropteroyltri L glutamate + S-Adenosyl-L-homocysteine + H+ <=> S-Adenosyl-L-methionine + Tetrahydropteroyltri L glutamate in the cytoplasm. Methyltransferase (EC 2.1.1.-), encoded by Proteus_vulgaris_FDAARGOS_366__.RAST.CDS.445.
- S-Adenosyl-L-homocysteine + H2O <=> Adenine + S-Ribosyl-L-homocysteine in the cytoplasm. S-adenosylhomocysteine nucleosidase reversible (EC 3.2.2.9), encoded by Proteus_vulgaris_FDAARGOS_366__.RAST.CDS.45 and Proteus_vulgaris_FDAARGOS_366__.RAST.CDS.45.
- S-Ribosyl-L-homocysteine => 4,5-dihydroxy-2,3-pentanedione + L-homocysteine in the cytoplasm. S-ribosylhomocysteine cleavage enzyme (EC 4.4.1.21), encoded by Proteus_vulgaris_FDAARGOS_366__.RAST.CDS.3501.
- O-Acetyl-L-homoserine + Reduced thioredoxin + thiosulfate(2-) <=> Acetate + H+ + L-homocysteine + Sulfite + Oxidized thioredoxin in the cytoplasm. O-Acetyl-L-homoserine acetate-lyase (EC 2.5.1.49), encoded by Proteus_vulgaris_FDAARGOS_366__.RAST.CDS.1182.
- O-Acetyl-L-serine + Reduced thioredoxin + thiosulfate(2-) <=> Acetate + L-cysteine + H+ + Sulfite + Oxidized thioredoxin in the cytoplasm. cysteine synthase (Thiosulfate) (EC 2.5.1.47), encoded by Proteus_vulgaris_FDAARGOS_366__.RAST.CDS.1912 or Proteus_vulgaris_FDAARGOS_366__.RAST.CDS.1916.
- L-cysteine + H2O => Hydrogen sulfide + Ammonium + Pyruvate in the cytoplasm. Cysteine Desulfhydrase (EC 4.4.1.1), encoded by Proteus_vulgaris_FDAARGOS_366__.RAST.CDS.3329 or Proteus_vulgaris_FDAARGOS_366__.RAST.CDS.219.
- O-Acetyl-L-homoserine + Hydrogen sulfide => Acetate + H+ + L-homocysteine in the cytoplasm. O-acetylhomoserine (thiol)-lyase (EC 2.5.1.49), encoded by Proteus_vulgaris_FDAARGOS_366__.RAST.CDS.1182.
- 5-Methyltetrahydrofolate + L-homocysteine <=> H+ + L-methionine + 5,6,7,8-Tetrahydrofolate in the cytoplasm. 5-MethyltetrahydrofolateL-homocysteine S-methyltransferase (EC 2.1.1.13), encoded by Proteus_vulgaris_FDAARGOS_366__.RAST.CDS.1146.
- ATP + H2O + L-methionine => S-Adenosyl-L-methionine + phosphate + Diphosphate in the cytoplasm. Methionine Adenosyltransferase (EC 2.5.1.6), encoded by Proteus_vulgaris_FDAARGOS_366__.RAST.CDS.1704.
- L-Methionine Sulfoxide + Reduced thioredoxin <=> H2O + L-methionine + Oxidized thioredoxin in the cytoplasm. L-methionine-S-oxide reductase, reversible (EC 1.8.4.13, 1.8.4.14), encoded by Proteus_vulgaris_FDAARGOS_366__.RAST.CDS.553.
- 5 Methyltetrahydropteroyltri L glutamate + L-homocysteine => L-methionine + Tetrahydropteroyltri L glutamate in the cytoplasm. 5 methyltetrahydropteroyltriglutamate homocysteine S methyltransferase (EC 2.1.1.14), encoded by Proteus_vulgaris_FDAARGOS_366__.RAST.CDS.445.
- O-Acetyl-L-serine + Hydrogen sulfide => Acetate + L-cysteine + H+ in the cytoplasm. cysteine synthase (EC 2.5.1.47), encoded by Proteus_vulgaris_FDAARGOS_366__.RAST.CDS.1912 or Proteus_vulgaris_FDAARGOS_366__.RAST.CDS.1916.
- O-Acetyl-L-homoserine + L-cysteine => Acetate + L-cystathionine + H+ in the cytoplasm. O-Acetyl-L-homoserine succinate-lyase (adding cysteine) (EC 2.5.1.48), encoded by Proteus_vulgaris_FDAARGOS_366__.RAST.CDS.702 or Proteus_vulgaris_FDAARGOS_366__.RAST.CDS.2539.
- L-cystathionine + H2O => L-homocysteine + Ammonium + Pyruvate in the cytoplasm. cystathionine b-lyase (EC 4.4.1.8), encoded by Proteus_vulgaris_FDAARGOS_366__.RAST.CDS.3329 or Proteus_vulgaris_FDAARGOS_366__.RAST.CDS.219.
- L-cysteine + O-Succinyl-L-homoserine <=> L-cystathionine + H+ + Succinate in the cytoplasm. O-succinylhomoserine lyase reversible (EC 4.2.99.9), encoded by Proteus_vulgaris_FDAARGOS_366__.RAST.CDS.702 or Proteus_vulgaris_FDAARGOS_366__.RAST.CDS.2539.
- Hydrogen sulfide + O-Succinyl-L-homoserine => H+ + L-homocysteine + Succinate in the cytoplasm. O-succinylhomoserine lyase (H2S), irreversible (EC 4.2.99.9), encoded by Proteus_vulgaris_FDAARGOS_366__.RAST.CDS.1182.
- L-homoserine + Succinyl-CoA => CoA + O-Succinyl-L-homoserine in the cytoplasm. homoserine O-succinyltransferase (EC 2.3.1.46), encoded by Proteus_vulgaris_FDAARGOS_366__.RAST.CDS.1138.
- H2O + O-Succinyl-L-homoserine => 2-Oxobutanoate + H+ + Ammonium + Succinate in the cytoplasm. O-succinylhomoserine lyase (elimination), encoded by Proteus_vulgaris_FDAARGOS_366__.RAST.CDS.2539 or Proteus_vulgaris_FDAARGOS_366__.RAST.CDS.702.
- Phosphoadenosine phosphosulfate + Reduced thioredoxin => 2 H+ + adenosine 3,5-bismonophosphate(4-) + Sulfite + Oxidized thioredoxin in the cytoplasm. RE3009C, encoded by unknown gene and Proteus_vulgaris_FDAARGOS_366__.RAST.CDS.1533.
- Acetyl-CoA + L-serine => O-Acetyl-L-serine + CoA in the cytoplasm. Serine acetyltransferase (EC 2.3.1.30), encoded by Proteus_vulgaris_FDAARGOS_366__.RAST.CDS.741 or Proteus_vulgaris_FDAARGOS_366__.RAST.CDS.727 or Proteus_vulgaris_FDAARGOS_366__.RAST.CDS.740.
- L-serine => Ammonium + Pyruvate in the cytoplasm. L-Serine Ammonia-Lyase Ec:4.3.1.17, encoded by (Proteus_vulgaris_FDAARGOS_366__.RAST.CDS.2156 or Proteus_vulgaris_FDAARGOS_366__.RAST.CDS.3274) and (Proteus_vulgaris_FDAARGOS_366__.RAST.CDS.3274 or Proteus_vulgaris_FDAARGOS_366__.RAST.CDS.2156).